Tp7g14570 targets
Thellungiella parvula, PlantRegMap

Method: promoter motif matches that lie in conserved elements or pass the FunTFBS conservation filter

Targets with a functional binding site (FunTFBS) (3):
Tp4g21100, Tp6g24730, Tp7g23340

Targets with a motif in a conserved element (57):
Tp5g07740, Tp5g29680, Tp5g07200, Tp6g05390, Tp1g12360, Tp5g13660, Tp3g07590, Tp6g17700, Tp3g19610, Tp4g15510, Tp4g18530, Tp4g01570, Tp4g27170, Tp1g17980, Tp7g36000, Tp6g33170, Tp3g00400, Tp1g09370, Tp6g33920, Tp7g19140, Tp5g00460, Tp4g19580, Tp4g27350, Tp6g33910, Tp7g22770,
Tp2g29780, Tp5g06630, Tp1g17000, Tp1g25560, Tp3g22750, Tp4g22710, Tp4g20240, Tp6g35230, Tp5g33380, Tp3g17170, Tp6g37330, Tp7g34070, Tp2g21110, Tp6g19530, Tp6g20650, Tp6g37340, Tp7g11570, Tp4g12370, Tp6g17690, Tp5g15050, Tp6g00690, Tp1g28410, Tp3g26310, Tp3g10510, Tp3g32120,
Tp6g15450, Tp2g11020, Tp6g16280, Tp4g19480, Tp5g26990, Tp4g13930, Tp2g00100
